Vitamins and Cofactor Biosynthesis in Haloactinobacterium album DSM 21368
Subsystem of EMBL GEMs Haloactinobacterium album DSM 21368, a genome-scale metabolic model of Haloactinobacterium album DSM 21368. It holds 3 reactions and 3 genes.
The model file names no subsystems; reactions are grouped by the subsystem or pathway that their identifiers have in BiGG, VMH, KEGG or MetaCyc, so a group may be only a fragment of its pathway.

reaction | equation | compartment | EC | gene rule | PMID
Acyl Carrier Protein Synthase | CoA + H2O => 2 H+ + Pantetheine 4'-phosphate + Adenosine 3',5'-bisphosphate | cytosol | 3.6.1.- | WP_089772922.1 | -
2C-methyl-D-erythritol 2,4 cyclodiphosphate dehydratase | 2-C-methyl-D-erythritol 2,4-cyclodiphosphate + H+ + Ferredoxin (reduced form 4:2) => 1-hydroxy-2-methyl-2-(E)-butenyl 4-diphosphate + H2O + Ferredoxin (oxidized form 4:2) | cytosol | - | WP_089771846.1 | -
Phosphopantothenate-cysteine ligase | D-4'-Phosphopantothenate + CTP + L-Cysteine => N-((R)-4-Phosphopantothenoyl)-L-cysteine + CDP + H+ + Phosphate | cytosol | 6.3.2.5 | WP_089772308.1 | -